A KEGG organism pathway
Organism: Brevibacillus sp. 7WMA2 (Prokaryotes > Bacteria > Bacilli > Brevibacillus)
The steps and any description are KEGG's general ones. This genome's genes are matched to them by orthology.

## Reactions
UDP-glucose <=> UDP-glucuronate. UDP-glucose + H2O + 2 NAD+ <=> UDP-glucuronate + 2 NADH + 2 H+ (R00286, EC 1.1.1.22). Catalysed by UDPglucose 6-dehydrogenase: GOP56_02765.
D-Ribulose 5-phosphate <=> D-Xylulose 5-phosphate (R01529, EC 5.1.3.1). Catalysed by ribulose-phosphate 3-epimerase: GOP56_09145.
D-Ribulose 1-phosphate <=> Glycerone phosphate + Glycolaldehyde (R12696, EC 4.1.2.17). Catalysed by L-fuculose-phosphate aldolase: GOP56_05550.

Name of this pathway: Pentose and glucuronate interconversions - Brevibacillus sp. 7WMA2
KEGG pathway brw00040
Class: Metabolism > Carbohydrate metabolism
